One subsystem of EMBL GEMs Pelodictyon phaeoclathratiforme BU 1, a genome-scale metabolic model of Pelodictyon phaeoclathratiforme BU 1: 10 reactions and 12 genes.
The model file names no subsystems; reactions are grouped by the subsystem or pathway that their identifiers have in BiGG, VMH, KEGG or MetaCyc, so a group may be only a fragment of its pathway.

1. Phosphoribosylpyrophosphate synthetase, EC 2.7.6.1
   ATP + Alpha-D-Ribose 5-phosphate <=> AMP + H+ + 5-Phospho-alpha-D-ribose 1-diphosphate  (cytosol)
   Genes: WP_012508366.1

2. ATP phosphoribosyltransferase, EC 2.4.2.17
   ATP + 5-Phospho-alpha-D-ribose 1-diphosphate => Diphosphate + 1-(5-Phosphoribosyl)-ATP  (cytosol)
   Genes: WP_012507195.1

3. Phosphoribosyl-ATP pyrophosphatase, EC 3.6.1.31
   H2O + 1-(5-Phosphoribosyl)-ATP => H+ + Diphosphate + 1-(5-Phosphoribosyl)-AMP  (cytosol)

4. Phosphoribosyl-AMP cyclohydrolase, EC 3.5.4.19
   H2O + 1-(5-Phosphoribosyl)-AMP => 1-(5-Phosphoribosyl)-5-[(5-phosphoribosylamino)methylideneamino]imidazole-4-carboxamide  (cytosol)
   Genes: WP_012507307.1

5. 1-(5-phosphoribosyl)-5-[(5-phosphoribosylamino)methylideneamino)imidazole-4-carboxamide isomerase, EC 5.3.1.16
   1-(5-Phosphoribosyl)-5-[(5-phosphoribosylamino)methylideneamino]imidazole-4-carboxamide <=> 5-[(5-phospho-1-deoxyribulos-1-ylamino)methylideneamino]-1-(5-phosphoribosyl)imidazole-4-carboxamide  (cytosol)
   Genes: WP_012507317.1

6. Imidazole-glycerol-3-phosphate synthase, EC 4.1.3.-
   L-Glutamine + 5-[(5-phospho-1-deoxyribulos-1-ylamino)methylideneamino]-1-(5-phosphoribosyl)imidazole-4-carboxamide => 5-Amino-1-(5-Phospho-D-ribosyl)imidazole-4-carboxamide + D-erythro-1-(Imidazol-4-yl)glycerol 3-phosphate + L-Glutamate + H+  (cytosol)
   Genes: WP_012507350.1 or (WP_012507316.1 and WP_012507776.1) or (WP_012507350.1 and WP_012507351.1) or (WP_012507351.1 and WP_012507776.1)

7. Imidazoleglycerol-phosphate dehydratase, EC 4.2.1.19
   D-erythro-1-(Imidazol-4-yl)glycerol 3-phosphate => H2O + 3-(Imidazol-4-yl)-2-oxopropyl phosphate  (cytosol)
   Genes: WP_012508773.1

8. Histidinol-phosphate transaminase, EC 2.6.1.9
   L-Glutamate + 3-(Imidazol-4-yl)-2-oxopropyl phosphate => 2-Oxoglutarate + L-Histidinol phosphate  (cytosol)
   Genes: WP_012507923.1

9. Histidinol-phosphatase, EC 3.1.3.15
   H2O + L-Histidinol phosphate => L-Histidinol + Phosphate  (cytosol)
   Genes: WP_012507455.1 or WP_012508773.1

10. Histidinol dehydrogenase, EC 1.1.1.23
   H2O + L-Histidinol + 2 NAD+ => 3 H+ + L-Histidine + 2 NADH  (cytosol)
   Genes: WP_012507632.1

Subsystem: Histidine metabolism